Pathway: Sulfur metabolism - Actinokineospora sp. UTMC 2448
KEGG pathway actu00920
Organism: Actinokineospora sp. UTMC 2448 (Prokaryotes > Bacteria > Actinomycetota > Actinokineospora)
Derived from the reference map by orthology, which does not show that the pathway is active here.
Class: Metabolism > Energy metabolism

Assimilatory sulfate reduction, sulfate => H2S (module M00176, partly present)
1) Sulfate <=> Adenylyl sulfate. ATP + Sulfate <=> Diphosphate + Adenylyl sulfate (R00529, EC 2.7.7.4). Catalysed by sulfate adenylyltransferase subunit 1: cysNC (Actkin_01428); sulfate adenylyltransferase subunit 2: cysD (Actkin_01429).
2) Adenylyl sulfate => 3'-Phosphoadenylyl sulfate. Reaction R00509. No gene is listed for this step.
3) 3'-Phosphoadenylyl sulfate => Sulfite. Thioredoxin + 3'-Phosphoadenylyl sulfate <=> Thioredoxin disulfide + Sulfite + Adenosine 3',5'-bisphosphate (R02021, EC 1.8.4.8). Catalysed by phosphoadenosine phosphosulfate reductase: cysH (Actkin_01430).
4) Sulfite <=> Hydrogen sulfide. Hydrogen sulfide + 6 Oxidized ferredoxin + 3 H2O <=> Sulfite + 6 Reduced ferredoxin + 6 H+ (R00859, EC 1.8.7.1). Catalysed by sulfite reductase (ferredoxin): sir (Actkin_01432).

Further reactions
3'-Phosphoadenylyl sulfate => Adenylyl sulfate. 3'-Phosphoadenylyl sulfate + H2O <=> Adenylyl sulfate + Orthophosphate (R00508, EC 3.1.3.7). Catalysed by 3'(2'), 5'-bisphosphate nucleotidase: cysQ (Actkin_06220).
O-Succinyl-L-homoserine + Hydrogen sulfide => Succinate + L-Homocysteine. O-Succinyl-L-homoserine + Hydrogen sulfide <=> L-Homocysteine + Succinate (R01288, EC 2.5.1.48). Catalysed by cystathionine gamma-synthase: metB_1 (Actkin_00708).
Hydrogen sulfide => Polysulfide. n Hydrogen sulfide + n Quinone <=> Polysulfide + n Hydroquinone (R10152, EC 1.8.5.4). Catalysed by sulfide:quinone oxidoreductase: fccB (Actkin_03985).
Thiosulfate => Sulfite. Thiosulfate + Cyanide ion <=> Sulfite + Thiocyanate (R01931, EC 2.8.1.1). Catalysed by thiosulfate/3-mercaptopyruvate sulfurtransferase: sseA (Actkin_01662), Actkin_06240.
L-Homoserine => O-Succinyl-L-homoserine. Succinyl-CoA + L-Homoserine <=> CoA + O-Succinyl-L-homoserine (R01777, EC 2.3.1.46). Catalysed by homoserine O-acetyltransferase/O-succinyltransferase: metX (Actkin_02862).
Alkanesulfonate => Sulfite. Alkanesulfonate + Reduced FMN + Oxygen <=> Aldehyde + FMN + Sulfite + H2O (R07210, EC 1.14.14.5). Catalysed by FMN reductase: azo1 (Actkin_00251), ssuE_2 (Actkin_02357).
Methanesulfonic acid => Sulfite. Methanesulfonic acid + Reduced FMN + Oxygen <=> FMN + Sulfite + H2O + Formaldehyde (R10206, EC 1.14.14.34, 1.14.14.5). Catalysed by FMN reductase: azo1, ssuE_2.

Other genes on the map
sbpA (Actkin_04452): Sulfate-binding protein precursor [K23163]
cysT (Actkin_04451): Sulfate transport system permease protein CysT [K02046]
cysW_2 (Actkin_04450): Sulfate transport system permease protein CysW [K02047]
cysA_2 (Actkin_04449): Sulfate/thiosulfate import ATP-binding protein CysA [K02045; EC 7.3.2.3]
tauA (Actkin_01427): Sulfate starvation-induced protein 1 [K15553]
ssuC_2 (Actkin_01425): Putative aliphatic sulfonates transport permease protein SsuC [K15554]
ssuB (Actkin_01426): Aliphatic sulfonates import ATP-binding protein SsuB [K15555; EC 7.6.2.14]
